EMBL GEMs Fibrobacter succinogenes subsp succinogenes S85: Vitamins and Cofactor Biosynthesis
Organism: Fibrobacter succinogenes subsp succinogenes S85
6 reactions and 6 genes.
The model file names no subsystems; reactions are grouped by the subsystem or pathway that their identifiers have in BiGG, VMH, KEGG or MetaCyc, so a group may be only a fragment of its pathway.

1. Oxygen Independent coproporphyrinogen-III oxidase (CPPPGOAN2)
   2 S-Adenosyl-L-methionine + Coproporphyrinogen III + 2 Nicotinamide adenine dinucleotide phosphate - reduced + 2 Ferredoxin (oxidized form 4:2) → 2 CO2 + 2 5'-Deoxyadenosine + 2 H+ + 2 L-Methionine + 2 Nicotinamide adenine dinucleotide phosphate + Protoporphyrinogen IX + 2 Ferredoxin (reduced form 4:2)  (cytosol)
   Genes: WP_014546763.1

2. Futalosine synthase (FUTS)
   Chorismate + H+ + IMP + Phosphoenolpyruvate → CO2 + 2 Phosphate + Pyruvate + Futalosine  (cytosol)
   Genes: WP_015732054.1

3. Futalosine hydrolase (FUTH), EC 3.2.2.26
   H2O + Futalosine → Hypoxanthine + De-hypoxanthine futalosine  (cytosol)

4. Dehypoxanthinylfutalosine cyclase (DHXFUTC)
   2 S-Adenosyl-L-methionine + 2 Flavodoxin reduced + De-hypoxanthine futalosine → 2 5'-Deoxyadenosine + 2 Flavodoxin semi oxidized + 2 L-Methionine + Cyclic de-hypoxanthine futalosine  (cytosol)
   Genes: WP_014546954.1 or WP_015732159.1

5. 1,4-dihydroxy-6-naphthoate synthase (DHNAS)
   Cyclic de-hypoxanthine futalosine → 1,4-Dihydroxy-2-naphthoate + D-Glyceraldehyde  (cytosol)
   Genes: WP_014546550.1

6. Phosphopantothenate-cysteine ligase (PPNCL), EC 6.3.2.5
   D-4'-Phosphopantothenate + CTP + L-Cysteine → N-((R)-4-Phosphopantothenoyl)-L-cysteine + CDP + H+ + Phosphate  (cytosol)
   Genes: WP_015731808.1